AGORA2 Neisseria cinerea ATCC 14685: Histidine metabolism
Organism: Neisseria cinerea ATCC 14685
3 reactions and 3 genes.
Reactions are grouped by the subsystem they have in other AGORA2 strains.

1. formimidoylglutamase, EC 3.5.3.8
   N-Formimidoyl-L-glutamate + H2O + H+ => Formamide + L-glutamate  (cytoplasm)
   Genes: g.2181.peg.550
   MetaNetX MNXR33152

2. Histidine Decarboxylase, EC 4.1.1.22, 4.1.1.28
   H+ + L-histidine => CO2 + Histamine  (cytoplasm)
   Genes: g.2181.peg.692
   Rhea 20843; KEGG R01167; MetaNetX MNXR100581

3. histidinol-phosphatase, EC 3.1.3.15
   H2O + L-Histidinol phosphate => L-Histidinol + phosphate  (cytoplasm)
   Genes: 546262.4.1369.peg
   MetaNetX MNXR2969

Genes: g.2181.peg.550, g.2181.peg.692, 546262.4.1369.peg